Protein biosynthesis > translation initiation > mRNA loading > mRNA unwinding factor (eIF4B)
Oryza alta, MapMan bin assignment (PLAZA 5.0)

Identifier: 17.4.2.2
Parent bin: Protein biosynthesis > translation initiation > mRNA loading

Genes assigned to this bin (4):
GWHGAZTO079803, GWHGAZTO070964, GWHGAZTO030119, GWHGAZTO019336
